A KEGG organism pathway
Organism: Treponema vincentii (Prokaryotes > Bacteria > Spirochaetota > Treponema)
The steps and any description are KEGG's general ones. This genome's genes are matched to them by orthology.

## Genes
* htpG (GWP43_00095): molecular chaperone HtpG [K04079]
* GWP43_13765: Hsp20/alpha crystallin family protein [K13993]

Name of this pathway: Protein processing in endoplasmic reticulum - Treponema vincentii
KEGG pathway trz04141
Class: Genetic Information Processing > Folding, sorting and degradation
